Steroid biosynthesis - Rhinopithecus bieti (black snub-nosed monkey)
KEGG pathway rbb00100
Organism: Rhinopithecus bieti (black snub-nosed monkey) (Eukaryotes > Animals > Mammals > Primates)
Genes are placed on KEGG's reference pathway by orthology. The organism may not use every step.
Class: Metabolism > Lipid metabolism

Cholesterol biosynthesis, FPP => cholesterol (module M00101, complete in this genome):
Step 1: trans,trans-Farnesyl diphosphate => Presqualene diphosphate. 2 trans,trans-Farnesyl diphosphate <=> Diphosphate + Presqualene diphosphate (R00702, EC 2.5.1.21). Catalysed by farnesyl-diphosphate farnesyltransferase: FDFT1 (108536688).
Step 2: Presqualene diphosphate => Squalene. Presqualene diphosphate + NADPH + H+ <=> Diphosphate + Squalene + NADP+ (R02872, EC 2.5.1.21). Catalysed by farnesyl-diphosphate farnesyltransferase: FDFT1.
Step 3: Squalene => (S)-2,3-Epoxysqualene. Squalene + Oxygen + [Reduced NADPH---hemoprotein reductase] <=> (S)-2,3-Epoxysqualene + [Oxidized NADPH---hemoprotein reductase] + H2O (R02874, EC 1.14.14.17). Catalysed by squalene monooxygenase: SQLE (108538084).
Step 4: (S)-2,3-Epoxysqualene <=> Lanosterol (R03199, EC 5.4.99.7). Catalysed by lanosterol synthase: 108512153.
Step 5: Lanosterol => 4,4-Dimethyl-5alpha-cholesta-8,14,24-trien-3beta-ol. Lanosterol + 3 [Reduced NADPH---hemoprotein reductase] + 3 Oxygen <=> 4,4-Dimethyl-5alpha-cholesta-8,14,24-trien-3beta-ol + Formate + 3 [Oxidized NADPH---hemoprotein reductase] + 4 H2O (R05640, EC 1.14.14.154). Catalysed by sterol 14alpha-demethylase: CYP51A1 (108544026).
Step 6: 4,4-Dimethyl-5alpha-cholesta-8,14,24-trien-3beta-ol => 14-Demethyllanosterol. 14-Demethyllanosterol + NADP+ <=> 4,4-Dimethyl-5alpha-cholesta-8,14,24-trien-3beta-ol + NADPH + H+ (R05639, EC 1.3.1.70). Catalysed by Delta14-sterol reductase: TM7SF2 (108543165); Delta14-sterol reductase (lamin-B receptor): LBR (108538748).
Step 7: 14-Demethyllanosterol => 4alpha-Methylzymosterol-4-carboxylate. 14-Demethyllanosterol + 6 Ferrocytochrome b5 + 3 Oxygen + 6 H+ <=> 4alpha-Methylzymosterol-4-carboxylate + 6 Ferricytochrome b5 + 4 H2O (R07509, EC 1.14.18.9). Catalysed by methylsterol monooxygenase: MSMO1 (108521935).
Step 8: 4alpha-Methylzymosterol-4-carboxylate => 3-Keto-4-methylzymosterol. 4alpha-Methylzymosterol-4-carboxylate + NADP+ <=> 3-Keto-4-methylzymosterol + NADPH + H+ + CO2 (R07494, EC 1.1.1.170). Catalysed by sterol-4alpha-carboxylate 3-dehydrogenase (decarboxylating): NSDHL (108513868).
Step 9: 3-Keto-4-methylzymosterol => 4alpha-Methylzymosterol. 3-Keto-4-methylzymosterol + NADPH + H+ <=> 4alpha-Methylzymosterol + NADP+ (R07495, EC 1.1.1.270). Catalysed by 17beta-estradiol 17-dehydrogenase / 3beta-hydroxysteroid 3-dehydrogenase: HSD17B7 (108535633).
Step 10: 4alpha-Methylzymosterol => 4alpha-Carboxy-5alpha-cholesta-8,24-dien-3beta-ol. 4alpha-Methylzymosterol + 6 Ferrocytochrome b5 + 3 Oxygen + 6 H+ <=> 4alpha-Carboxy-5alpha-cholesta-8,24-dien-3beta-ol + 6 Ferricytochrome b5 + 4 H2O (R12403, EC 1.14.18.9). Catalysed by methylsterol monooxygenase: MSMO1.
Step 11: 4alpha-Carboxy-5alpha-cholesta-8,24-dien-3beta-ol => Zymosterone. 4alpha-Carboxy-5alpha-cholesta-8,24-dien-3beta-ol + NADP+ <=> Zymosterone + NADPH + H+ + CO2 (R12404, EC 1.1.1.170). Catalysed by sterol-4alpha-carboxylate 3-dehydrogenase (decarboxylating): NSDHL.
Step 12: Zymosterone => Zymosterol. Zymosterone + NADPH + H+ <=> Zymosterol + NADP+ (R12405, EC 1.1.1.270). Catalysed by 17beta-estradiol 17-dehydrogenase / 3beta-hydroxysteroid 3-dehydrogenase: HSD17B7.
Step 13: Zymosterol <=> 5alpha-Cholest-8-en-3beta-ol. Zymosterol + NADPH + H+ <=> 5alpha-Cholest-8-en-3beta-ol + NADP+ (R07498, EC 1.3.1.72). Catalysed by Delta24-sterol reductase: DHCR24 (108527886).
Step 14: 5alpha-Cholest-8-en-3beta-ol => Lathosterol. Lathosterol <=> 5alpha-Cholest-8-en-3beta-ol (R03353, EC 5.3.3.5). Catalysed by cholestenol Delta-isomerase: EBP (108517459).
Step 15: Lathosterol => 7-Dehydrocholesterol. Lathosterol + 2 Ferrocytochrome b5 + Oxygen + 2 H+ <=> 7-Dehydrocholesterol + 2 Ferricytochrome b5 + 2 H2O (R07215, EC 1.14.19.20). Catalysed by Delta7-sterol 5-desaturase: SC5D (108523218).
Step 16: 7-Dehydrocholesterol => Cholesterol. Cholesterol + NAD+ <=> 7-Dehydrocholesterol + NADH + H+ (R01451, EC 1.3.1.21). Catalysed by 7-dehydrocholesterol reductase: DHCR7 (108538891). Alternatively: Cholesterol + NADP+ <=> 7-Dehydrocholesterol + NADPH + H+ (R01456, EC 1.3.1.21). Catalysed by 7-dehydrocholesterol reductase: DHCR7.

Cholecalciferol biosynthesis (module M00103, complete in this genome):
Step 1: 7-Dehydrocholesterol => Vitamin D3. 7-Dehydrocholesterol + hn <=> Vitamin D3 (R03311). Non-enzymatic.
Step 2: Vitamin D3 => Calcidiol. Calcidiol + [Oxidized NADPH---hemoprotein reductase] + H2O <=> Vitamin D3 + [Reduced NADPH---hemoprotein reductase] + Oxygen (R03611, EC 1.14.14.24). Catalysed by vitamin D 25-hydroxylase: CYP2R1 (108535517).
Step 3: Calcidiol => Calcitriol. Calcidiol + 2 Reduced adrenal ferredoxin + 2 H+ + Oxygen <=> Calcitriol + Oxidized adrenal ferredoxin + H2O (R03610, EC 1.14.15.18). Catalysed by calcidiol 1-monooxygenase (25-hydroxyvitamin D3 1alpha-hydroxylase): CYP27B1 (108524407).

Further reactions:
- Obtusifoliol => 4alpha-Methyl-5alpha-ergosta-8,14,24(28)-trien-3beta-ol. Obtusifoliol + 3 [Reduced NADPH---hemoprotein reductase] + 3 Oxygen <=> 4alpha-Methyl-5alpha-ergosta-8,14,24(28)-trien-3beta-ol + Formate + 3 [Oxidized NADPH---hemoprotein reductase] + 4 H2O (R05731, EC 1.14.14.154). Catalysed by sterol 14alpha-demethylase: CYP51A1.
- 4alpha-Methyl-5alpha-ergosta-8,14,24(28)-trien-3beta-ol => 4alpha-Methylfecosterol. 4alpha-Methyl-5alpha-ergosta-8,14,24(28)-trien-3beta-ol + NADPH + H+ <=> 4alpha-Methylfecosterol + NADP+ (R07483, EC 1.3.1.70). Catalysed by Delta14-sterol reductase: TM7SF2.
- 4alpha-Methylfecosterol <=> 24-Methylenelophenol (R07484, EC 5.3.3.5). Catalysed by cholestenol Delta-isomerase: EBP.
- Delta7-Avenasterol => 5-Dehydroavenasterol. Delta7-Avenasterol + 2 Ferrocytochrome b5 + Oxygen + 2 H+ <=> 5-Dehydroavenasterol + 2 Ferricytochrome b5 + 2 H2O (R07486, EC 1.14.19.20). Catalysed by Delta7-sterol 5-desaturase: SC5D.
- 5-Dehydroavenasterol <=> Isofucosterol (R07487, EC 1.3.1.21). Catalysed by 7-dehydrocholesterol reductase: DHCR7.
- Isofucosterol => beta-Sitosterol. Isofucosterol + NADPH + H+ <=> beta-Sitosterol + NADP+ (R07488, EC 1.3.1.-). Catalysed by Delta24-sterol reductase: DHCR24.
- Episterol => 5-Dehydroepisterol. Episterol + 2 Ferrocytochrome b5 + Oxygen + 2 H+ <=> 5-Dehydroepisterol + 2 Ferricytochrome b5 + 2 H2O (R07491, EC 1.14.19.20). Catalysed by Delta7-sterol 5-desaturase: SC5D.
- 5-Dehydroepisterol <=> 24-Methylenecholesterol (R07492, EC 1.3.1.21). Catalysed by 7-dehydrocholesterol reductase: DHCR7.
- 24-Methylenecholesterol => Campesterol. 24-Methylenecholesterol + NADPH + H+ <=> Campesterol + NADP+ (R07493, EC 1.3.1.-). Catalysed by Delta24-sterol reductase: DHCR24.
- Episterol => 5,7,24(28)-Ergostatrienol. Episterol + 2 Ferrocytochrome b5 + Oxygen + 2 H+ <=> 5,7,24(28)-Ergostatrienol + 2 Ferricytochrome b5 + 2 H2O (R07505). Catalysed by Delta7-sterol 5-desaturase: SC5D.
- 24-Methylenecholesterol => 24-epi-Campesterol. 24-Methylenecholesterol + NADPH + H+ <=> 24-epi-Campesterol + NADP+ (R11096, EC 1.3.1.-). Catalysed by Delta24-sterol reductase: DHCR24.
- Lanosterol <=> 24,25-Dihydrolanosterol. Lanosterol + NADPH + H+ <=> 24,25-Dihydrolanosterol + NADP+ (R03689, EC 1.3.1.72). Catalysed by Delta24-sterol reductase: DHCR24.
- Lanosterol => 4,4-Dimethyl-5alpha-cholesta-8,14,24-trien-3beta-ol. Lanosterol + 6 Reduced ferredoxin + 6 H+ + 3 Oxygen <=> 4,4-Dimethyl-5alpha-cholesta-8,14,24-trien-3beta-ol + Formate + 6 Oxidized ferredoxin + 4 H2O (R12323, EC 1.14.15.36). Catalysed by sterol 14alpha-demethylase: CYP51A1.
- 14-Demethyllanosterol <=> 4,4-Dimethyl-5alpha-cholesta-8-en-3beta-ol. 14-Demethyllanosterol + NADPH + H+ <=> 4,4-Dimethyl-5alpha-cholesta-8-en-3beta-ol + NADP+ (R07499, EC 1.3.1.72). Catalysed by Delta24-sterol reductase: DHCR24.
- Zymosterol <=> 5alpha-Cholesta-7,24-dien-3beta-ol (R04804, EC 5.3.3.5). Catalysed by cholestenol Delta-isomerase: EBP.
- 7-Dehydrodesmosterol <=> 7-Dehydrocholesterol. 7-Dehydrodesmosterol + NADPH + H+ <=> 7-Dehydrocholesterol + NADP+ (R07507, EC 1.3.1.72). Catalysed by Delta24-sterol reductase: DHCR24.
- Lathosterol <=> 5alpha-Cholesta-7,24-dien-3beta-ol. Lathosterol + NADP+ <=> 5alpha-Cholesta-7,24-dien-3beta-ol + NADPH + H+ (R05703, EC 1.3.1.72). Catalysed by Delta24-sterol reductase: DHCR24.
- Cholesterol <=> Desmosterol. Cholesterol + NADP+ <=> Desmosterol + H+ + NADPH (R01457, EC 1.3.1.72). Catalysed by Delta24-sterol reductase: DHCR24.
- Cholesterol <=> Cholesterol ester. Acyl-CoA + Cholesterol <=> CoA + Cholesterol ester (R01461, EC 2.3.1.26). Catalysed by sterol O-acyltransferase: SOAT2 (108521617), SOAT1 (108539887).
- Cholesterol ester => Cholesterol. Cholesterol ester + H2O <=> Cholesterol + Fatty acid (R01462, EC 3.1.1.13). Catalysed by lysosomal acid lipase/cholesteryl ester hydrolase: LIPA (108526597); bile salt-stimulated lipase: CEL (108513558).
- Calcidiol => Secalciferol. Calcidiol + 2 Reduced adrenal ferredoxin + 2 H+ + Oxygen <=> Secalciferol + 2 Oxidized adrenal ferredoxin + H2O (R09516, EC 1.14.15.16). Catalysed by vitamin D3 24-hydroxylase: CYP24A1 (108521781).
- Calcitriol => Calcitetrol. Calcitriol + 2 Reduced adrenal ferredoxin + 2 H+ + Oxygen <=> Calcitetrol + 2 Oxidized adrenal ferredoxin + H2O (R09515, EC 1.14.15.16). Catalysed by vitamin D3 24-hydroxylase: CYP24A1.

Compounds on the reference map, across all species:
Cholesterol; trans,trans-Farnesyl diphosphate; Squalene; (S)-2,3-Epoxysqualene; 7-Dehydrocholesterol; Lathosterol; Calcidiol; Calcitriol; Ergosterol; Lanosterol; beta-Sitosterol; Campesterol; Desmosterol; Cycloartenol; Obtusifoliol; Cycloeucalenol; Cholesterol ester; Presqualene diphosphate; 5alpha-Cholest-8-en-3beta-ol; Fecosterol; 4alpha-Methylzymosterol; 7-Dehydrodesmosterol; 14-Demethyllanosterol; 24,25-Dihydrolanosterol; Zymosterol; 5alpha-Cholesta-7,24-dien-3beta-ol; Ergosta-5,7,22,24(28)-tetraen-3beta-ol; Vitamin D2; Stigmasterol; Vitamin D3; Secalciferol; Brassicasterol; Isofucosterol; 24-Methylidenecycloartanol; 4,4-Dimethyl-5alpha-cholesta-8,14,24-trien-3beta-ol; 4alpha-Methyl-5alpha-ergosta-8,14,24(28)-trien-3beta-ol; 24-Methylenelophenol; 24-Ethylidenelophenol; 4alpha-Methylfecosterol; Episterol; 5-Dehydroepisterol; 24-Methylenecholesterol; Delta7-Avenasterol; 5-Dehydroavenasterol; 4alpha-Methylzymosterol-4-carboxylate; 3-Keto-4-methylzymosterol; 4,4-Dimethyl-5alpha-cholesta-8-en-3beta-ol; Calcitetrol; 24-epi-Campesterol; 4alpha-Carboxy-5alpha-cholesta-8,24-dien-3beta-ol; 3beta-Hydroxy-4beta,14alpha-dimethyl-9beta,19-cyclo-5alpha-ergost-24(24(1))-en-4alpha-carboxylate; 3beta-Hydroxyergosta-7,24(24(1))-dien-4alpha-carboxylate; 4alpha-Carboxy-stigmasta-7,24(24(1))-dien-3beta-ol; Cycloeucalenone; Episterone; Avenastenone; Zymosterone

Modules complete in this genome:
- Cholecalciferol biosynthesis (M00103)
- Cholesterol biosynthesis, FPP => cholesterol (M00101)

Related pathways:
- Primary bile acid biosynthesis; Steroid hormone biosynthesis; Terpenoid backbone biosynthesis
